Organism: Alkalispirochaeta alkalica. Proteins placed by automatic annotation (unreviewed entries).

Sub-pathway: XMP from IMP
Step 1 of 1: IMP dehydrogenase (EC 1.1.1.205). Genes: guaB (AU468_01810, A0A2S4K0G4)
  IMP + NAD(+) + H2O = XMP + NADH + H(+) [RHEA:11708]

Pathway: XMP biosynthesis via de novo pathway (purine metabolism) in Alkalispirochaeta alkalica.
